Organism: Juglans regia

Inferred computationally, by protein orthology, from the curated rice pathway; names of forms and residue numbers follow that pathway's proteins.

Steps:

Step 1. umbelliferone+dimethylallyl-PP->demethylsuberosin+diphosphate
Inputs: umbelliferone + DMAPP
Outputs: demethylsuberosin + PPi
Compartment: cytosol
Enzyme or catalyst: Prenyltransferase, prenyltransferase activity (EC 2.5.1)
Where:
  DMAPP = prenyl diphosphate
  Prenyltransferase = any of LOC108991440, Homologues of TRAF-type zinc finger family protein (LOC_OS12G08070.1), Jr04_20020, Homologues of prenyltransferase (LOC_OS03G09060.1)
  Homologues of TRAF-type zinc finger family protein (LOC_OS12G08070.1) = any of Jr04_20020, Jr03_03240, Jr03_03250, Jr03_03260, LOC108985115
  Homologues of prenyltransferase (LOC_OS03G09060.1) = any of Jr13_03970, LOC109014828

Participating genes (8): Jr03_03240, Jr03_03250, Jr03_03260, Jr04_20020, Jr13_03970, LOC108985115, LOC108991440, LOC109014828

Name of the pathway: Linear furanocoumarin biosynthesis
Plant Reactome R-JRE-1119353; GO: coumarin biosynthetic process (GO:0009805)

Part of: Secondary metabolism